Organism: Arabidopsis thaliana
Source: MapMan bin assignment (MapMan store resource 532)

Genes assigned to this bin (1):
- GS2 (glutamine synthetase 2)

MapMan bin: Nutrient uptake > nitrogen assimilation > ammonium assimilation > glutamine synthetase activities > plastidial glutamine synthetase (GLN2)
Identifier: 25.1.4.1.2
Parent bin: Nutrient uptake > nitrogen assimilation > ammonium assimilation > glutamine synthetase activities
